Organism: Eucalyptus grandis
Source: MapMan bin assignment (PLAZA 5.0)

Genes assigned to this bin (17):
- Eucgr.B02798
- Eucgr.B02799
- Eucgr.L00359
- Eucgr.L01734
- LOC104421331 (laccase-17)
- LOC104422408 (laccase-4)
- LOC104426390 (laccase-4)
- LOC104426455 (laccase-17)
- LOC104428366 (laccase-17)
- LOC104428369 (laccase-17)
- LOC104429900 (laccase-4)
- LOC104432700 (laccase-17)
- LOC104433131 (laccase-4)
- LOC104433132 (laccase-4)
- LOC104433133 (laccase-4)
- LOC104436681 (laccase-17)
- LOC104454368 (laccase-4)

MapMan bin: Cell wall organisation > lignin > monolignol conjugation and polymerization > lignin laccase
Identifier: 21.6.2.2
Parent bin: Cell wall organisation > lignin > monolignol conjugation and polymerization
